# 28966.t000003 targets

Organism: Ricinus communis
Source: PlantRegMap
Method: promoter motif matches that lie in conserved elements or pass the FunTFBS conservation filter

Targets with a motif in a conserved element (12):
27798.t000027, 27964.t000023, 28152.t000037, 29635.t000018, 29666.t000061, 29736.t000096, 29813.t000097, 30076.t000109, 30099.t000057, 30147.t000152, 30155.t000033, 30170.t000182
